# Citrate cycle (TCA cycle) - Aquimarina sp. BL5
KEGG pathway aqb00020
Organism: Aquimarina sp. BL5 (Prokaryotes > Bacteria > Bacteroidota > Aquimarina)
The steps and any description are KEGG's general ones. This genome's genes are matched to them by orthology.
Class: Metabolism > Carbohydrate metabolism

The citrate cycle (TCA cycle, Krebs cycle) is an important aerobic pathway for the final steps of the oxidation of carbohydrates and fatty acids. The cycle starts with acetyl-CoA, the activated form of acetate, derived from glycolysis and pyruvate oxidation for carbohydrates and from beta oxidation of fatty acids. The two-carbon acetyl group in acetyl-CoA is transferred to the four-carbon compound of oxaloacetate to form the six-carbon compound of citrate. In a series of reactions two carbons in citrate are oxidized to CO2 and the reaction pathway supplies NADH for use in the oxidative phosphorylation and other metabolic processes. The pathway also supplies important precursor metabolites including 2-oxoglutarate. At the end of the cycle the remaining four-carbon part is transformed back to oxaloacetate. According to the genome sequence data, many organisms seem to lack genes for the full cycle, but contain genes for specific segments.

## Citrate cycle (TCA cycle, Krebs cycle) (module M00009, complete in this genome)
1) Acetyl-CoA + Oxaloacetate <=> Citrate. Citrate + CoA <=> Acetyl-CoA + H2O + Oxaloacetate (R00351, EC 2.3.3.1). Catalysed by citrate synthase: D1818_20020.
2) Citrate <=> Isocitrate. Citrate <=> cis-Aconitate + H2O (R01325, EC 4.2.1.3). Catalysed by aconitate hydratase 2 / 2-methylisocitrate dehydratase: D1818_22305; aconitate hydratase A / 2-methylisocitrate dehydratase: D1818_22310. Then: Isocitrate <=> cis-Aconitate + H2O (R01900, EC 4.2.1.3). Catalysed by aconitate hydratase 2 / 2-methylisocitrate dehydratase: D1818_22305; aconitate hydratase A / 2-methylisocitrate dehydratase: D1818_22310. Alternatively: Citrate <=> Isocitrate (R01324, EC 4.2.1.3). Catalysed by aconitate hydratase 2 / 2-methylisocitrate dehydratase: D1818_22305; aconitate hydratase A / 2-methylisocitrate dehydratase: D1818_22310.
3) Isocitrate => 2-Oxoglutarate. Isocitrate + NADP+ <=> Oxalosuccinate + NADPH + H+ (R01899, EC 1.1.1.42). Catalysed by isocitrate dehydrogenase: D1818_04610, D1818_12475. Then: Oxalosuccinate <=> 2-Oxoglutarate + CO2 (R00268, EC 1.1.1.42). Catalysed by isocitrate dehydrogenase: D1818_04610, D1818_12475. Alternatively: Isocitrate + NADP+ <=> 2-Oxoglutarate + CO2 + NADPH + H+ (R00267, EC 1.1.1.42). Catalysed by isocitrate dehydrogenase: D1818_04610, D1818_12475.
4) 2-Oxoglutarate + Enzyme N6-(lipoyl)lysine => [Dihydrolipoyllysine-residue succinyltransferase] S-succinyldihydrolipoyllysine. 2-Oxoglutarate + Thiamin diphosphate <=> 3-Carboxy-1-hydroxypropyl-ThPP + CO2 (R00621, EC 1.2.4.2). Catalysed by 2-oxoglutarate dehydrogenase E1 component: D1818_12130. Then: 3-Carboxy-1-hydroxypropyl-ThPP + Enzyme N6-(lipoyl)lysine <=> [Dihydrolipoyllysine-residue succinyltransferase] S-succinyldihydrolipoyllysine + Thiamin diphosphate (R03316, EC 1.2.4.2). Catalysed by 2-oxoglutarate dehydrogenase E1 component: D1818_12130. Alternatively: 2-Oxoglutarate + Enzyme N6-(lipoyl)lysine <=> [Dihydrolipoyllysine-residue succinyltransferase] S-succinyldihydrolipoyllysine + CO2 (R01700, EC 1.2.4.2). Catalysed by 2-oxoglutarate dehydrogenase E1 component: D1818_12130.
5) [Dihydrolipoyllysine-residue succinyltransferase] S-succinyldihydrolipoyllysine <=> Succinyl-CoA + Enzyme N6-(dihydrolipoyl)lysine. Succinyl-CoA + Enzyme N6-(dihydrolipoyl)lysine <=> CoA + [Dihydrolipoyllysine-residue succinyltransferase] S-succinyldihydrolipoyllysine (R02570, EC 2.3.1.61). Catalysed by 2-oxoglutarate dehydrogenase E2 component (dihydrolipoamide succinyltransferase): D1818_12125, D1818_18230, D1818_21620.
6) Enzyme N6-(dihydrolipoyl)lysine <=> Enzyme N6-(lipoyl)lysine. Enzyme N6-(dihydrolipoyl)lysine + NAD+ <=> Enzyme N6-(lipoyl)lysine + NADH + H+ (R07618, EC 1.8.1.4). Catalysed by dihydrolipoyl dehydrogenase: lpdA (D1818_01435), lpdA (D1818_04205).
7) Succinyl-CoA <=> Succinate. ATP + Succinate + CoA <=> ADP + Orthophosphate + Succinyl-CoA (R00405, EC 6.2.1.5). Catalysed by succinyl-CoA synthetase alpha subunit: D1818_03070; succinyl-CoA synthetase beta subunit: D1818_21990.
8) Succinate <=> Fumarate. Quinone + Succinate <=> Hydroquinone + Fumarate (R02164, EC 1.3.5.1). Catalysed by succinate dehydrogenase flavoprotein subunit: D1818_12940; succinate dehydrogenase iron-sulfur subunit: D1818_12935; succinate dehydrogenase cytochrome b subunit: D1818_12945.
9) Fumarate <=> (S)-Malate. (S)-Malate <=> Fumarate + H2O (R01082, EC 4.2.1.2). Catalysed by fumarate hydratase, class II: fumC (D1818_04030).
10) (S)-Malate <=> Oxaloacetate. (S)-Malate + NAD+ <=> Oxaloacetate + NADH + H+ (R00342, EC 1.1.1.37). Catalysed by malate dehydrogenase: mdh (D1818_08855).

## Pyruvate oxidation, pyruvate => acetyl-CoA (module M00307, complete in this genome)
1) Pyruvate + Thiamin diphosphate => 2-(alpha-Hydroxyethyl)thiamine diphosphate. Pyruvate + Thiamin diphosphate <=> 2-(alpha-Hydroxyethyl)thiamine diphosphate + CO2 (R00014, EC 1.2.4.1). Catalysed by pyruvate dehydrogenase E1 component subunit alpha: pdhA (D1818_19005); pyruvate dehydrogenase E1 component subunit beta: D1818_10715.
2) 2-(alpha-Hydroxyethyl)thiamine diphosphate + Enzyme N6-(lipoyl)lysine <=> [Dihydrolipoyllysine-residue acetyltransferase] S-acetyldihydrolipoyllysine + Thiamin diphosphate (R03270, EC 1.2.4.1). Catalysed by pyruvate dehydrogenase E1 component subunit alpha: pdhA; pyruvate dehydrogenase E1 component subunit beta: D1818_10715.
3) [Dihydrolipoyllysine-residue acetyltransferase] S-acetyldihydrolipoyllysine <=> Acetyl-CoA + Enzyme N6-(dihydrolipoyl)lysine. Acetyl-CoA + Enzyme N6-(dihydrolipoyl)lysine <=> CoA + [Dihydrolipoyllysine-residue acetyltransferase] S-acetyldihydrolipoyllysine (R02569, EC 2.3.1.12). Catalysed by pyruvate dehydrogenase E2 component (dihydrolipoyllysine-residue acetyltransferase): D1818_19010.
* Alternative to steps 1-3: Pyruvate => Acetyl-CoA. Pyruvate + CoA + NAD+ <=> Acetyl-CoA + CO2 + NADH + H+ (R00209, EC 1.2.1.104). Catalysed by pyruvate dehydrogenase E1 component subunit alpha: pdhA; pyruvate dehydrogenase E1 component subunit beta: D1818_10715; dihydrolipoyl dehydrogenase: lpdA; pyruvate dehydrogenase E2 component (dihydrolipoyllysine-residue acetyltransferase): D1818_19010.
4) Enzyme N6-(dihydrolipoyl)lysine <=> Enzyme N6-(lipoyl)lysine. Reaction R07618 (lpdA), as in step 6 of module M00009.

## Further reactions
* Oxaloacetate => Phosphoenolpyruvate. ATP + Oxaloacetate <=> ADP + Phosphoenolpyruvate + CO2 (R00341, EC 4.1.1.49). Catalysed by phosphoenolpyruvate carboxykinase (ATP): pckA (D1818_16240).
* Pyruvate => Oxaloacetate. ATP + Pyruvate + HCO3- <=> ADP + Orthophosphate + Oxaloacetate (R00344, EC 6.4.1.1). Catalysed by pyruvate carboxylase: D1818_20920; pyruvate carboxylase subunit A: accC (D1818_06195).

## Compounds on the reference map, across all species
Pyruvate; Acetyl-CoA; 2-Oxoglutarate; Oxaloacetate; Succinate; Thiamin diphosphate; Phosphoenolpyruvate; Succinyl-CoA; Fumarate; (S)-Malate; Citrate; Isocitrate; cis-Aconitate; 2-(alpha-Hydroxyethyl)thiamine diphosphate; Oxalosuccinate; 3-Carboxy-1-hydroxypropyl-ThPP; Enzyme N6-(lipoyl)lysine; Enzyme N6-(dihydrolipoyl)lysine; [Dihydrolipoyllysine-residue succinyltransferase] S-succinyldihydrolipoyllysine; [Dihydrolipoyllysine-residue acetyltransferase] S-acetyldihydrolipoyllysine

## Modules complete in this genome
* Citrate cycle, first carbon oxidation, oxaloacetate => 2-oxoglutarate (M00010)
* Citrate cycle, second carbon oxidation, 2-oxoglutarate => oxaloacetate (M00011)
* Gluconeogenesis, oxaloacetate => fructose-6P (M00003)
* Citrate cycle (TCA cycle, Krebs cycle) (M00009)
* Pyruvate oxidation, pyruvate => acetyl-CoA (M00307)

## Related pathways
* Glycolysis / Gluconeogenesis; Ascorbate and aldarate metabolism; Fatty acid biosynthesis; Fatty acid degradation; Oxidative phosphorylation; Arginine biosynthesis; Alanine, aspartate and glutamate metabolism; Valine, leucine and isoleucine degradation; Tyrosine metabolism; D-Amino acid metabolism; Glyoxylate and dicarboxylate metabolism
